A KEGG organism pathway
Organism: Streptomyces okerensis (Prokaryotes > Bacteria > Actinomycetota > Streptomyces)
The steps and any description are KEGG's general ones. This genome's genes are matched to them by orthology.
Only part of this genome's gene assignments is listed here.

[Interactions and regulation (reference wiring, genes placed by orthology)]
* Key: -> activation, -| inhibition, => induced expression, =| repressed expression, --- binding, -+- dissociation, ..> indirect effect, -/- lost interaction, ... state change.
* Cobamide coenzyme --- meaB

[Genes]
* meaB (ACE1N8_24705): GTPase [K07588; EC 3.6.5.-]

This pathway is Cobalamin transport and metabolism - Streptomyces okerensis.
KEGG pathway soke04980
Class: Organismal Systems > Digestive system
